# RNA processing > RNA modification > pseudouridylation > tRNA pseudouridine synthase (TruB)

Organism: Hordeum vulgare
Source: MapMan bin assignment (PLAZA 5.0)

Genes assigned to this bin (1):
- Horvu_MOREX_1H01G024600

Identifier: 16.5.3.2
Parent bin: RNA processing > RNA modification > pseudouridylation
